IMP biosynthesis via salvage pathway in Dufourea novaeangliae

Class: Purine metabolism. Proteins placed by automatic annotation (unreviewed entries).

Other members. Genes: WN55_06220 (A0A154PRN9)
